Organism: Wallemia hederae. Proteins placed by automatic annotation (unreviewed entries).

Sub-pathway: alpha-D-mannose 1-phosphate from D-fructose 6-phosphate
Step 1 of 2: mannose-6-phosphate isomerase (EC 5.3.1.8). Genes: E3P99_02937 (A0A4T0FJK7)
  D-mannose 6-phosphate = D-fructose 6-phosphate [RHEA:12356]

Sub-pathway: GDP-alpha-D-mannose from alpha-D-mannose 1-phosphate (GTP route)
Step 1 of 1: mannose-1-phosphate guanylyltransferase (EC 2.7.7.13). Genes: E3P99_00628 (A0A4T0FU86)
  alpha-D-mannose 1-phosphate + GTP + H(+) = GDP-alpha-D-mannose + diphosphate [RHEA:15229]

Not placed at a step:
Other members. Genes: E3P99_03961 (A0A4V4LS98)

Pathway: GDP-alpha-D-mannose biosynthesis (nucleotide-sugar biosynthesis) in Wallemia hederae.
